Ent-kaurene biosynthesis

Organism: Prunus avium
Source: Plant Reactome R-PAV-1119348; GO: ent-kaurene biosynthetic process (GO:0033332)

Inferred computationally, by protein orthology, from the curated rice pathway; names of forms and residue numbers follow that pathway's proteins.

Part of: Secondary metabolism

Steps in order:

Step 1. ent-copalyl diphosphate synthase
Equation: geranylgeranyl diphosphate => ent-copalyl diphosphate
Takes place in: plastid stroma
Catalyst: Pav_sc0000146.1_g580.1.mk [chloroplast], ent-copalyl diphosphate synthase activity (EC 5.5.1.13)
Where:
  geranylgeranyl diphosphate = 2-trans,6-trans,10-trans-geranylgeranyl diphosphate
  ent-copalyl diphosphate = 5beta,9alpha,10alpha-labda-8(20),13-dien-15-yl diphosphate
Next: step 2

Step 2. Ent-kaurene synthase
Equation: ent-copalyl diphosphate [plastid stroma] => PPi [chloroplast] + ent-kaur-16-ene [plastid stroma]
Catalyst: Homologues of ent-kaurene synthase [chloroplast], ent-kaurene synthase activity (EC 4.2.3.19)
Where:
  ent-kaur-16-ene = ent-kaurene
  Homologues of ent-kaurene synthase = any of Pav_sc0001355.1_g120.1.mk, Pav_sc0005064.1_g030.1.mk, Pav_sc0001936.1_g050.1.mk

Genes (4): Pav_sc0000146.1_g580.1.mk, Pav_sc0001355.1_g120.1.mk, Pav_sc0001936.1_g050.1.mk, Pav_sc0005064.1_g030.1.mk